Transport, Outer Membrane Porin in Pseudonocardia thermophila DSM 43832
Subsystem of EMBL GEMs Pseudonocardia thermophila DSM 43832, a genome-scale metabolic model of Pseudonocardia thermophila DSM 43832. It holds 39 reactions and 1 gene.
The model file names no subsystems; reactions are grouped by the subsystem or pathway that their identifiers have in BiGG, VMH, KEGG or MetaCyc, so a group may be only a fragment of its pathway.

- 3 Hydroxyphenylacetic acid [extracellular space] ⇌ 3 Hydroxyphenylacetic acid [periplasm]. 3 hydroxyphenylacetic acid transport via diffusion extracellular to periplasm, encoded by WP_073457001.1.
- L-alanine-D-glutamate-meso-2,6-diaminoheptanedioate [extracellular space] ⇌ L-alanine-D-glutamate-meso-2,6-diaminoheptanedioate [periplasm]. LalaDgluMdap (tripeptide) transport via diffusion (extracellular to periplasm), no gene assigned.
- 2-Oxoglutarate [extracellular space] ⇌ 2-Oxoglutarate [periplasm]. Alpha-ketoglutarate transport via diffusion (extracellular to periplasm), no gene assigned.
- N-Acetyl-D-glucosamine(anhydrous)N-Acetylmuramic acid [extracellular space] ⇌ N-Acetyl-D-glucosamine(anhydrous)N-Acetylmuramic acid [periplasm]. GlcNAc-anhMurNAc transport via diffusion (extracellular to periplasm), no gene assigned.
- L-Arabinose [extracellular space] ⇌ L-Arabinose [periplasm]. L-arabinose transport via diffusion (extracellular to periplasm), no gene assigned.
- L-Arginine [extracellular space] ⇌ L-Arginine [periplasm]. L-arginine transport via diffusion (extracellular to periplasm), no gene assigned.
- L-Asparagine [extracellular space] ⇌ L-Asparagine [periplasm]. L-asparagine transport via diffusion (extracellular to periplasm), no gene assigned.
- Arsenite [extracellular space] ⇌ Arsenite [periplasm]. Arsenite transport via diffusion (extracellular to periplasm), no gene assigned.
- L-Aspartate [extracellular space] ⇌ L-Aspartate [periplasm]. L-aspartate transport via diffusion (extracellular to periplasm), no gene assigned.
- Butanesulfonate [extracellular space] ⇌ Butanesulfonate [periplasm]. Butanesulfonate transport via diffusion (extracellular to periplasm), no gene assigned.
- Calcium [extracellular space] ⇌ Calcium [periplasm]. Calcium (Ca+2) transport via diffusion (extracellular to periplasm) (EC 3.6.3.8), no gene assigned.
- Choline [extracellular space] ⇌ Choline [periplasm]. Choline transport via diffusion (extracellular to periplasm), no gene assigned.
- L-Carnitine [extracellular space] ⇌ L-Carnitine [periplasm]. L-carnitine transport via diffusion (extracellular to periplasm), no gene assigned.
- D Arabinose [extracellular space] ⇌ D Arabinose [periplasm]. D-arabinose transport via diffusion (extracellular to periplasm), encoded by WP_073457001.1.
- Decanoate (n-C10:0) [extracellular space] ⇌ Decanoate (n-C10:0) [periplasm]. Decanoate transport via diffusion (extracellular to periplasm), no gene assigned.
- D-Serine [extracellular space] ⇌ D-Serine [periplasm]. D-serine transport via diffusion (extracellular to periplasm), no gene assigned.
- Ethanesulfonate [extracellular space] ⇌ Ethanesulfonate [periplasm]. Ethanesulfonate transport via diffusion (extracellular to periplasm), no gene assigned.
- Fe2+ [extracellular space] ⇌ Fe2+ [periplasm]. Iron (II) transport via diffusion (extracellular to periplasm), no gene assigned.
- D-Glucose [extracellular space] ⇌ D-Glucose [periplasm]. Glucose transport via diffusion (extracellular to periplasm), no gene assigned.
- L-Glutamine [extracellular space] ⇌ L-Glutamine [periplasm]. L-glutamine transport via diffusion (extracellular to periplasm), no gene assigned.
- Glycine betaine [extracellular space] ⇌ Glycine betaine [periplasm]. Glycine betaine transport via diffusion (extracellular to periplasm), no gene assigned.
- H2O [extracellular space] ⇌ H2O [periplasm]. H2O transport via diffusion (extracellular to periplasm), spontaneous (no gene).
- L-Isoleucine [extracellular space] ⇌ L-Isoleucine [periplasm]. L-isoleucine transport via diffusion (extracellular to periplasm), no gene assigned.
- Myo-Inositol [extracellular space] ⇌ Myo-Inositol [periplasm]. Inositol transport via diffusion (extracellular to periplasm), no gene assigned.
- Isethionic acid [extracellular space] ⇌ Isethionic acid [periplasm]. Isethionate transport via diffusion (extracellular to periplasm), no gene assigned.
- L-Leucine [extracellular space] ⇌ L-Leucine [periplasm]. L-leucine transport via diffusion (extracellular to periplasm), no gene assigned.
- Magnesium [extracellular space] ⇌ Magnesium [periplasm]. Magnesium (Mg+2) transport via diffusion (extracellular to periplasm), no gene assigned.
- Ammonium [extracellular space] ⇌ Ammonium [periplasm]. Ammonia transport via diffusion (extracellular to periplasm), spontaneous (no gene).
- Octanoate (n-C8:0) [extracellular space] ⇌ Octanoate (n-C8:0) [periplasm]. Octanoate transport via diffusion (extracellular to periplasm), no gene assigned.
- Propionate (n-C3:0) [extracellular space] ⇌ Propionate (n-C3:0) [periplasm]. Propionate transport via diffusion, no gene assigned.
- L-Prolinylglycine [extracellular space] ⇌ L-Prolinylglycine [periplasm]. L-Prolinylglycine transport via diffusion (extracellular to periplasm), no gene assigned.
- Putrescine [extracellular space] ⇌ Putrescine [periplasm]. Putrescine transport via diffusion (extracellular to periplasm), no gene assigned.
- Pyridoxamine [extracellular space] ⇌ Pyridoxamine [periplasm]. Pyridoxamine transport via diffusion (extracellular), no gene assigned.
- D-Ribose [extracellular space] ⇌ D-Ribose [periplasm]. Ribose transport via diffusion (extracellular to periplasm), no gene assigned.
- Shikimate [extracellular space] ⇌ Shikimate [periplasm]. Shikimate transport via diffusion (extracellular to periplasm), no gene assigned.
- Spermidine [extracellular space] ⇌ Spermidine [periplasm]. Spermidine transport via diffusion (extracellular to periplasm), no gene assigned.
- Sulfoacetate [extracellular space] ⇌ Sulfoacetate [periplasm]. Sulfoaceate transport via diffusion (extracellular to periplasm), no gene assigned.
- D-tartrate [extracellular space] ⇌ D-tartrate [periplasm]. D-tartrate transport via diffusion (extracellular to periplasm), no gene assigned.
- L-Valine [extracellular space] ⇌ L-Valine [periplasm]. L-valine transport via diffusion (extracellular to periplasm), no gene assigned.